Coenzyme A biosynthesis in Herminiimonas fonticola

Class: Cofactor biosynthesis. Proteins placed by automatic annotation (unreviewed entries).

Sub-pathway: CoA from (R)-pantothenate
Step 1 of 5: pantothenate kinase (EC 2.7.1.33). Genes: coaX (EV677_0601, A0A4R6GI42)
  (R)-pantothenate + ATP = (R)-4'-phosphopantothenate + ADP + H(+) [RHEA:16373]
Step 3 of 5: phosphopantothenoylcysteine decarboxylase (EC 4.1.1.36); phosphopantothenate--cysteine ligase (CTP) (EC 6.3.2.5). Genes: coaBC (EV677_1826, A0A4R6G7L2)
  N-[(R)-4-phosphopantothenoyl]-L-cysteine + H(+) = (R)-4'-phosphopantetheine + CO2 [RHEA:16793]
  (R)-4'-phosphopantothenate + L-cysteine + CTP = N-[(R)-4-phosphopantothenoyl]-L-cysteine + CMP + diphosphate + H(+) [RHEA:19397]
Step 4 of 5: pantetheine-phosphate adenylyltransferase (EC 2.7.7.3). Genes: coaD (EV677_0687, A0A4R6GGU7)
  (R)-4'-phosphopantetheine + ATP + H(+) = 3'-dephospho-CoA + diphosphate [RHEA:19801]
Step 5 of 5: dephospho-CoA kinase (EC 2.7.1.24). Genes: coaE (EV677_0796, A0A4R6GH70)
  3'-dephospho-CoA + ATP = ADP + CoA + H(+) [RHEA:18245]
